Organism: Beta vulgaris
Source: MapMan bin assignment (PLAZA 5.0)

Genes assigned to this bin (1):
- EL10Ac9g20949

MapMan bin: Phytohormone action > strigolactone > perception and signal transduction > signal transducer (MAX2)
Identifier: 11.9.2.2
Parent bin: Phytohormone action > strigolactone > perception and signal transduction
